Organism: Mus musculus
Source: Rat Genome Database disease ontology annotations
Evidence codes: ISO sequence orthology

Genes annotated directly (1):
- Grwd1 (glutamate-rich WD repeat containing 1): ISO from OMIM; ISO from ClinVar PMID:25741868

Disease: congenital diarrhea 14
A disease characterized by diffuse arterial hypoplasia and diarrhea within the first year of life. Caused by compound heterozygous mutation in the GRWD1 gene on chromosome 19q13.
Identifier: DOID:9009332
Synonyms: DIAR14; GRWD1-RELATED DISORDER
Parent terms: is a congenital diarrhea
